Tbck
Organism: Rattus norvegicus (translated from human by orthology)
Identifier: A0A0G2K9Q0

Regulation collected from pathway and interaction resources:
1. A0A0G2JSI8 regulates transcription of Tbck [HTRIdb; PMID 20610535]
2. Foxp3 regulates transcription of Tbck [HTRIdb; PMID 20554955]